RNA processing > pre-mRNA splicing > U2-type-intron-specific major spliceosome > U2 small nuclear ribonucleoprotein particle (snRNP) > snRNP-associated protein (SR140)
Petunia axillaris, MapMan bin assignment (PLAZA 5.0)

Identifier: 16.2.1.2.10
Parent bin: RNA processing > pre-mRNA splicing > U2-type-intron-specific major spliceosome > U2 small nuclear ribonucleoprotein particle (snRNP)

Genes assigned to this bin (2):
- Peaxi162Scf00227g00611
- Peaxi162Scf00688g00229
